Regulon: F511_01357 targets
Species: Dorcoceras hygrometricum
Database: PlantRegMap
Method: promoter motif matches that lie in conserved elements or pass the FunTFBS conservation filter

Targets with a functional binding site (FunTFBS) (32):
F511_01650, F511_04672, F511_05994, F511_06790, F511_09581, F511_09925, F511_11473, F511_12714, F511_13238, F511_13334, F511_13859, F511_15808, F511_16059, F511_16279, F511_18728, F511_20910, F511_20912, F511_21150, F511_21183, F511_21810, F511_22514, F511_23609, F511_24572, F511_25003, F511_25081,
F511_25292, F511_25602, F511_26219, F511_31742, F511_36926, F511_36935, F511_41947

Targets with a motif in a conserved element (100):
F511_00197, F511_00342, F511_00382, F511_00387, F511_00532, F511_01339, F511_01466, F511_01874, F511_03272, F511_03672, F511_03692, F511_03944, F511_05133, F511_05259, F511_06606, F511_06663, F511_06852, F511_06853, F511_06854, F511_07061, F511_07077, F511_07182, F511_07863, F511_08166, F511_08623,
F511_08964, F511_09787, F511_10181, F511_12913, F511_12932, F511_13581, F511_13638, F511_14060, F511_14359, F511_14547, F511_14790, F511_14894, F511_15389, F511_15964, F511_16563, F511_17033, F511_18123, F511_18281, F511_19084, F511_19352, F511_19543, F511_19604, F511_20808, F511_21092, F511_21102,
F511_21491, F511_21585, F511_21867, F511_22033, F511_22371, F511_23244, F511_23753, F511_23983, F511_24007, F511_24022, F511_24128, F511_24979, F511_25420, F511_25487, F511_25698, F511_25836, F511_27545, F511_27959, F511_28104, F511_28652, F511_28715, F511_28975, F511_29613, F511_30993, F511_31304,
F511_31832, F511_31834, F511_32533, F511_32631, F511_32735, F511_32801, F511_33115, F511_33489, F511_33827, F511_34015, F511_36021, F511_36866, F511_38514, F511_38764, F511_38867, F511_38913, F511_39495, F511_39968, F511_40352, F511_40358, F511_40646, F511_41182, F511_41539, F511_41706, F511_42440
